# Biotin metabolism - Kineococcus radiotolerans
KEGG pathway kra00780
Organism: Kineococcus radiotolerans (Prokaryotes > Bacteria > Actinomycetota > Kineococcus)
The steps and any description are KEGG's general ones. This genome's genes are matched to them by orthology.
Class: Metabolism > Metabolism of cofactors and vitamins

[Reactions]
* Malonyl-[acp] methyl ester => 3-Ketoglutaryl-[acp] methyl ester. Malonyl-[acp] methyl ester + Malonyl-[acyl-carrier protein] <=> 3-Ketoglutaryl-[acp] methyl ester + CO2 + Acyl-carrier protein (R10115, EC 2.3.1.179). Catalysed by 3-oxoacyl-[acyl-carrier-protein] synthase II: Krad_3346.
* 3-Ketoglutaryl-[acp] methyl ester => 3-Hydroxyglutaryl-[acp] methyl ester. 3-Ketoglutaryl-[acp] methyl ester + NADPH + H+ <=> 3-Hydroxyglutaryl-[acp] methyl ester + NADP+ (R10116, EC 1.1.1.100). Catalysed by 3-oxoacyl-[acyl-carrier protein] reductase: Krad_2506, Krad_2904, Krad_2908, Krad_4027, Krad_4254.
* Glutaryl-[acp] methyl ester => 3-Ketopimeloyl-[acp] methyl ester. Glutaryl-[acp] methyl ester + Malonyl-[acyl-carrier protein] <=> 3-Ketopimeloyl-[acp] methyl ester + CO2 + Acyl-carrier protein (R10119, EC 2.3.1.179). Catalysed by 3-oxoacyl-[acyl-carrier-protein] synthase II: Krad_3346.
* 3-Ketopimeloyl-[acp] methyl ester => 3-Hydroxypimeloyl-[acp] methyl ester. 3-Ketopimeloyl-[acp] methyl ester + NADPH + H+ <=> 3-Hydroxypimeloyl-[acp] methyl ester + NADP+ (R10120, EC 1.1.1.100). Catalysed by 3-oxoacyl-[acyl-carrier protein] reductase: Krad_2506, Krad_2904, Krad_2908, Krad_4027, Krad_4254.
* Biotin => Biotinyl-5'-AMP. ATP + Biotin <=> Diphosphate + Biotinyl-5'-AMP (R01074, EC 6.3.4.15). Catalysed by BirA family transcriptional regulator, biotin operon repressor / biotin---[acetyl-CoA-carboxylase] ligase: Krad_3908.
* Biotinyl-5'-AMP => Holo-[carboxylase]. Biotinyl-5'-AMP + Apo-[carboxylase] <=> AMP + Holo-[carboxylase] (R05145, EC 6.3.4.15). Catalysed by BirA family transcriptional regulator, biotin operon repressor / biotin---[acetyl-CoA-carboxylase] ligase: Krad_3908.
* Biotin sulfoxide => Biotin. Biotin sulfoxide + NADPH + H+ <=> Biotin + NADP+ + H2O (R10127, EC 1.-.-.-). Catalysed by biotin/methionine sulfoxide reductase: Krad_4344.
